Oxidative Phosphorylation in Desulfotomaculum arcticum DSM 17038
Subsystem of EMBL GEMs Desulfotomaculum arcticum DSM 17038, a genome-scale metabolic model of Desulfotomaculum arcticum DSM 17038. It holds 11 reactions and 8 genes.
The model file names no subsystems; reactions are grouped by the subsystem or pathway that their identifiers have in BiGG, VMH, KEGG or MetaCyc, so a group may be only a fragment of its pathway.

1. Calcium transport via ABC system (CA2abc), EC 3.6.3.8
   ATP [cytosol] + H2O [cytosol] + Calcium [extracellular space] → ADP [cytosol] + Calcium [cytosol] + H+ [cytosol] + Phosphate [cytosol]
   Genes: WP_092470035.1

2. Glycerol-3-phosphate dehydrogenase (ubiquinone-8) (G3PD5)
   Glycerol 3-phosphate + Ubiquinone-8 → Dihydroxyacetone phosphate + Ubiquinol-8  (cytosol)
   Genes: WP_092472962.1

3. Glycerol-3-phosphate dehydrogenase (menaquinone-8) (G3PD6)
   Glycerol 3-phosphate + Menaquinone 8 → Dihydroxyacetone phosphate + Menaquinol 8  (cytosol)
   Genes: WP_092472962.1

4. L-Lactate dehydrogenase (ubiquinone) (L_LACD2), EC 1.1.2.3
   L-Lactate + Ubiquinone-8 → Pyruvate + Ubiquinol-8  (cytosol)
   Genes: WP_092468879.1

5. Pyruvate oxidase (POX)
   H2O + Pyruvate + Ubiquinone-8 → Acetate + CO2 + Ubiquinol-8  (cytosol)
   Genes: WP_092472036.1

6. L-Lactate dehydrogenase (menaquinone) (L_LACD3), EC 1.1.2.3
   L-Lactate + Menaquinone 8 → Menaquinol 8 + Pyruvate  (cytosol)
   Genes: WP_092468879.1

7. NADH dehydrogenase (ubiquinone-8 ) (NADH5)
   H+ + NADH + Ubiquinone-8 → NAD+ + Ubiquinol-8  (cytosol)
   Genes: WP_092470384.1

8. Nitrite Reductase (NADH) (NTRIR2x), EC 1.7.1.4
   5 H+ + 3 NADH + Nitrite → 2 H2O + 3 NAD+ + Ammonium  (cytosol)
   Genes: WP_092471794.1

9. Thioredoxin reductase (NADPH) (TRDR), EC 1.8.1.9
   H+ + NADPH + Oxidized thioredoxin → NADP+ + Reduced thioredoxin  (cytosol)
   Genes: WP_092470573.1 or WP_092471951.1

10. Dimethyl sulfoxide reductase (Demethylmenaquinol 8) (DMSOR2e)
   2-Demethylmenaquinol 8 [cytosol] + Dimethyl sulfoxide [extracellular space] → 2-Demethylmenaquinone 8 [cytosol] + Dimethyl sulfide [extracellular space] + H2O [extracellular space]

11. Glycerol-3-phosphate dehydrogenase (demethylmenaquinone-8) (G3PD7), EC 1.1.99.5
   2-Demethylmenaquinone 8 + Glycerol 3-phosphate → 2-Demethylmenaquinol 8 + Dihydroxyacetone phosphate  (cytosol)
   Genes: WP_092472962.1